Organism: Cannabis sativa
Source: PlantRegMap
Method: promoter scan with the factor's binding motif, no further support

Genes with the motif in their promoter (845):
PK00164.1, PK00165.1_2, PK00184.2_3, PK00186.3_2, PK00198.1, PK00234.3, PK00256.5, PK00260.1_134, PK00268.1_2, PK00300.1_5, PK00348.1_4, PK00348.1_5, PK00353.1, PK00355.1, PK00362.1, PK00372.2, PK00435.1, PK00547.1_3, PK00547.1_5, PK00569.1, PK00569.1_2, PK00584.1, PK00584.2, PK00588.2, PK00588.2_2,
PK00729.1, PK00755.1, PK00755.1_2, PK00781.2_2, PK00781.2_3, PK00833.1_3, PK00833.3, PK00912.1_2, PK00913.1, PK00914.2, PK00997.2_2, PK01023.14_20, PK01024.1_2, PK01047.1_4, PK01047.2, PK01047.2_2, PK01057.2, PK01057.2_2, PK01091.1, PK01143.1, PK01165.7, PK01197.1_2, PK01211.1, PK01211.1_2, PK01211.2,
PK01211.2_2, PK01235.1, PK01238.1_2, PK01256.1, PK01380.1, PK01395.1, PK01429.1_4, PK01429.3_2, PK01487.1_619, PK01487.1_843, PK01508.1, PK01518.1, PK01622.1, PK01622.1_2, PK01622.1_3, PK01624.1, PK01668.1_4, PK01692.11, PK01721.3, PK01734.2, PK01734.2_2, PK01748.1, PK01801.1, PK01803.1, PK01812.1_2,
PK01812.1_3, PK01828.2, PK01841.1, PK01850.1_4, PK01852.1, PK01909.2_2, PK01917.1, PK01918.1_2, PK01918.2, PK01958.6, PK01958.6_2, PK02019.1_3, PK02247.2_3, PK02247.3_4, PK02364.2_2, PK02382.1, PK02382.1_2, PK02418.1_3, PK02419.3_3, PK02419.3_4, PK02428.1_2, PK02428.2, PK02429.1, PK02472.2, PK02477.1_2,
PK02535.4, PK02601.1_2, PK02635.1_2, PK02647.1, PK02647.1_3, PK02647.1_4, PK02647.2, PK02647.2_2, PK02677.2_160, PK02681.2, PK02703.1_2, PK02703.1_3, PK02703.2, PK02703.2_2, PK02710.1, PK02769.1, PK02834.2_2, PK02855.1, PK02913.1, PK02913.1_2, PK02913.1_3, PK02913.2, PK02913.2_2, PK02913.3, PK02913.3_2,
PK02987.4_9, PK03027.1, PK03079.1_2, PK03084.1, PK03098.1_4, PK03140.2, PK03292.1, PK03303.3, PK03328.3, PK03345.1, PK03345.2, PK03403.2, PK03428.2_2, PK03510.1, PK03586.3, PK03654.1, PK03654.1_2, PK03704.1_2, PK03718.1, PK03718.2, PK03722.2, PK03778.4, PK03791.1, PK03811.1_5, PK03823.1,
PK03867.1, PK03867.1_2, PK03867.2, PK03944.1_4, PK04013.1, PK04166.1, PK04188.2, PK04267.1, PK04278.1, PK04314.1_5, PK04314.1_6, PK04314.2_5, PK04320.1, PK04346.1, PK04346.1_2, PK04563.1, PK04611.1, PK04701.1, PK04739.1, PK04739.1_2, PK04754.1, PK04759.2_2, PK04823.1_3, PK04844.2, PK04855.1,
PK04935.1, PK04935.2, PK04986.1_3, PK04986.1_4, PK05002.1, PK05017.2_2, PK05075.1, PK05075.2, PK05075.3, PK05077.1_4, PK05131.1, PK05131.1_2, PK05131.3, PK05131.3_2, PK05159.1_2, PK05171.1_3, PK05265.1, PK05265.1_2, PK05265.2, PK05265.2_2, PK05271.2, PK05272.1_6, PK05344.1, PK05438.1, PK05512.1_2,
PK05512.1_3, PK05539.1_2, PK05539.1_3, PK05547.2, PK05759.1, PK05788.1_2, PK05788.1_3, PK05810.1, PK05816.2, PK05831.1, PK05867.1, PK05876.2, PK05876.2_2, PK05901.1_3, PK05912.1_6, PK05935.1, PK05935.1_2, PK05957.1_4, PK05957.3_6, PK05970.1_2, PK05998.1, PK06048.2, PK06069.1, PK06069.2, PK06069.2_2,
PK06071.1, PK06081.1_4, PK06084.1_3, PK06108.1_2, PK06108.1_3, PK06142.1, PK06217.1, PK06217.1_2, PK06236.1, PK06290.1_2, PK06290.2, PK06327.1, PK06338.1, PK06426.1, PK06493.1, PK06707.1_3, PK06722.1, PK06779.2_2, PK06800.1_2, PK06800.2, PK06898.1_2, PK06898.1_3, PK06904.2_2, PK06981.1, PK06981.1_2,
PK07041.2, PK07070.1, PK07070.2, PK07141.1, PK07141.1_2, PK07141.3, PK07141.3_2, PK07201.1, PK07210.3, PK07210.5, PK07226.1, PK07233.1_2, PK07247.1, PK07258.1, PK07287.1, PK07287.1_2, PK07317.1, PK07317.1_2, PK07412.1, PK07412.1_2, PK07424.1_2, PK07588.1, PK07590.1, PK07590.2, PK07936.1,
PK07941.1_2, PK07941.1_3, PK08000.1, PK08233.1, PK08360.1, PK08360.1_2, PK08360.1_3, PK08360.2, PK08360.2_2, PK08360.2_3, PK08366.1, PK08400.1_3, PK08413.1_3, PK08453.1_4, PK08552.2, PK08583.1, PK08654.1_2, PK08654.1_4, PK08776.1, PK08880.1, PK08880.1_2, PK08880.1_4, PK08880.2, PK08880.2_2, PK08880.2_4,
PK08891.1, PK08891.1_3, PK08899.1, PK08909.1_3, PK08922.1, PK09009.1_3, PK09051.1_4, PK09072.1, PK09072.1_2, PK09202.1_5, PK09338.2_2, PK09432.1, PK09434.1_2, PK09434.1_3, PK09436.1, PK09456.1_2, PK09470.1, PK09470.1_2, PK09585.1_2, PK09612.1_4, PK09653.8, PK09653.8_2, PK09754.1, PK09795.1, PK09812.2,
PK09826.2, PK09841.1_2, PK09841.2, PK09841.3, PK09859.2, PK09861.1_25, PK09925.1, PK09932.2, PK09999.1_4, PK10009.1, PK10056.2, PK10070.4, PK10111.1, PK10138.1, PK10181.1, PK10185.2_2, PK10185.2_3, PK10188.1_2, PK10239.1_4, PK10239.2_2, PK10251.1_4, PK10251.1_6, PK10279.1, PK10370.1_3, PK10370.1_4,
PK10377.1_2, PK10377.1_3, PK10377.2_3, PK10377.2_4, PK10377.3_2, PK10377.3_3, PK10405.2, PK10544.1_2, PK10586.1_2, PK10586.1_6, PK10603.1, PK10701.2_2, PK10702.2, PK10712.6_3, PK10740.1, PK10773.3, PK10773.3_2, PK10782.1, PK10867.1_3, PK10873.1_2, PK10873.1_3, PK10896.1_2, PK10896.1_3, PK10908.1, PK10908.1_2,
PK10908.2, PK10924.2, PK10981.1, PK11013.1_9, PK11013.2_9, PK11033.1, PK11033.1_2, PK11033.2, PK11033.2_2, PK11073.3, PK11281.3_2, PK11323.3, PK11357.1_2, PK11357.1_5, PK11357.2_2, PK11357.2_4, PK11429.1, PK11477.1, PK11495.1_2, PK11501.1_3, PK11572.1, PK11572.1_2, PK11586.1, PK11586.1_2, PK11930.1_2,
PK11930.2_2, PK12013.1, PK12118.1_5, PK12124.1, PK12129.1_2, PK12129.2_2, PK12189.1, PK12326.3, PK12363.1, PK12363.1_2, PK12401.1, PK12404.1_6, PK12657.1_4, PK12669.1, PK12669.1_2, PK12748.1, PK12759.1_2, PK12804.1, PK12807.1, PK12807.1_2, PK12807.1_3, PK12814.1_5, PK12834.1_8, PK12860.1_2, PK12961.1,
PK13056.1_3, PK13056.2_2, PK13073.1, PK13094.1_2, PK13149.1_4, PK13172.1, PK13187.1, PK13218.1, PK13257.1, PK13257.2, PK13270.2_2, PK13280.26, PK13327.1, PK13331.1_2, PK13331.2, PK13345.1, PK13376.1_2, PK13472.1, PK13482.1_2, PK13526.1, PK13682.1_2, PK13690.1, PK13778.1, PK13819.2, PK13897.1_3,
PK13971.1_2, PK13978.2_2, PK14011.2, PK14011.5, PK14029.1_5, PK14029.2_2, PK14032.1, PK14075.1, PK14075.2, PK14091.1_2, PK14091.1_3, PK14091.1_4, PK14126.1, PK14144.1, PK14221.1_9, PK14258.1, PK14294.1_3, PK14326.1, PK14326.1_3, PK14326.2_2, PK14365.1, PK14544.1_3, PK14548.1_38, PK14615.1_2, PK14662.1,
PK14673.1_3, PK14676.1_2, PK14709.6, PK14824.1, PK14859.1_4, PK14911.4_2, PK14911.4_3, PK14970.1, PK14970.1_3, PK15022.2, PK15092.7, PK15185.1_4, PK15230.1, PK15337.1_2, PK15340.1, PK15341.3, PK15390.1_2, PK15442.1_3, PK15474.1_2, PK15495.2_5, PK15496.1_3, PK15519.1, PK15596.1_5, PK15598.1, PK15655.1,
PK15782.1, PK15782.1_2, PK15785.2, PK15797.1, PK15807.1_2, PK15891.1, PK15950.1, PK15968.1, PK15976.1, PK15976.1_2, PK16090.1_3, PK16090.3, PK16202.1, PK16234.1, PK16250.4_18, PK16274.1, PK16280.1, PK16299.1_196, PK16299.1_299, PK16365.1, PK16421.1_2, PK16460.1, PK16495.1, PK16495.1_2, PK16547.1,
PK16554.1_2, PK16555.1_2, PK16577.1, PK16673.1, PK16732.1, PK16774.1_2, PK16860.2, PK16886.1, PK16886.1_3, PK16886.2, PK16931.1, PK17014.1_2, PK17117.1, PK17154.1_3, PK17302.1, PK17317.1, PK17369.1_78, PK17554.1_2, PK17554.2_2, PK17592.2, PK17627.1, PK17816.1, PK17832.1_4, PK17834.1_2, PK18002.1,
PK18006.1, PK18006.1_2, PK18018.1_2, PK18018.1_3, PK18018.2_2, PK18018.2_3, PK18018.6, PK18027.1_4, PK18027.1_5, PK18038.1_3, PK18131.1_2, PK18131.2_2, PK18158.1_2, PK18224.1_2, PK18441.1, PK18441.1_4, PK18691.1, PK18739.1_2, PK18756.1, PK18765.1, PK18765.1_2, PK18830.1, PK18830.1_2, PK18846.1, PK18915.1_24,
PK18915.1_4, PK19016.1_2, PK19048.1, PK19125.1, PK19132.1, PK19145.2_16, PK19147.1, PK19173.3_48, PK19238.1_2, PK19256.1, PK19256.1_2, PK19374.1_2, PK19397.1_3, PK19437.1, PK19630.1, PK19632.1, PK19647.1_4, PK19810.1, PK19833.1_2, PK19853.1, PK19941.1, PK19970.1, PK19991.2, PK19995.1, PK20042.1_2,
PK20118.2, PK20118.2_2, PK20128.2, PK20128.2_2, PK20201.1, PK20208.2, PK20208.2_2, PK20326.1, PK20348.1_3, PK20360.1, PK20475.1, PK20526.1_2, PK20526.1_3, PK20581.1, PK20665.1, PK20685.1, PK20685.1_2, PK20723.1, PK20949.1, PK20949.3, PK20974.1, PK21079.1, PK21079.1_2, PK21180.1_2, PK21200.1,
PK21200.2, PK21204.1, PK21275.1, PK21314.1, PK21314.1_2, PK21336.1_6, PK21415.1, PK21534.2_2, PK21534.2_3, PK21677.1_2, PK21688.1_2, PK21688.1_4, PK21693.1_2, PK21696.1, PK21696.1_2, PK21818.1_5, PK21818.2_2, PK21835.1_3, PK21843.1_3, PK21843.1_4, PK21901.1_2, PK21901.1_4, PK21901.1_5, PK21975.1, PK22020.1,
PK22020.1_2, PK22043.1, PK22183.1, PK22230.1, PK22231.1, PK22231.1_2, PK22333.1, PK22362.1, PK22536.1_2, PK22598.1_2, PK22598.1_3, PK22610.1_3, PK22610.2, PK22651.1, PK22660.1_2, PK22660.2, PK22702.1, PK22772.1_2, PK22787.1_2, PK22831.1_2, PK22842.1_2, PK23050.1, PK23089.1, PK23089.1_3, PK23139.1,
PK23187.2, PK23253.1_2, PK23299.1_24, PK23396.1, PK23396.1_2, PK23436.1_3, PK23537.1_5, PK23548.1, PK23548.1_2, PK23569.1, PK23602.1_2, PK23620.1, PK23620.1_2, PK23669.1, PK23673.1, PK23722.1, PK23722.1_2, PK23722.1_3, PK23745.1_3, PK23786.1_2, PK23928.1, PK23928.1_2, PK23959.1_2, PK23963.13_2, PK24084.1,
PK24127.1, PK24149.1_3, PK24150.1_2, PK24168.1, PK24183.1, PK24187.2, PK24282.1_2, PK24282.1_4, PK24283.1_2, PK24298.1, PK24483.1, PK24483.1_2, PK24743.1, PK24743.1_2, PK24743.1_3, PK24796.1, PK24860.1, PK24861.1, PK24861.1_2, PK24861.2, PK24861.2_2, PK24868.1_2, PK24868.1_4, PK24921.1, PK24921.2,
PK24959.1_2, PK24959.1_3, PK25005.1, PK25005.1_2, PK25075.2_2, PK25075.3_4, PK25121.1, PK25121.1_2, PK25121.1_3, PK25121.1_4, PK25121.1_6, PK25121.1_7, PK25121.1_8, PK25131.1, PK25131.1_2, PK25168.1_2, PK25168.1_3, PK25184.1, PK25215.1, PK25256.1, PK25303.1_11, PK25377.1, PK25424.1_2, PK25424.1_3, PK25464.1,
PK25513.1, PK25523.1_4, PK25650.1, PK25663.1_2, PK25724.1, PK25724.1_2, PK25725.1, PK25845.1_2, PK25857.1_2, PK25982.1, PK26078.1_3, PK26088.1, PK26088.1_2, PK26104.1, PK26126.1, PK26138.1_2, PK26140.1, PK26140.1_2, PK26187.1, PK26200.1_2, PK26229.1, PK26271.1, PK26271.1_2, PK26286.1_3, PK26401.1,
PK26489.1, PK26578.1_4, PK26613.1, PK26715.1, PK26765.1, PK26837.1, PK26846.1, PK26849.1_2, PK26873.1_7, PK26886.1, PK27070.1_260, PK27070.1_394, PK27150.1_2, PK27293.1, PK27301.1, PK27306.1, PK27344.1_2, PK27353.1, PK27353.2, PK27364.1, PK27443.1_2, PK27443.1_3, PK27543.1, PK27628.1, PK27709.1_6,
PK27745.1, PK27757.1_2, PK27768.1, PK27768.1_2, PK27801.1_2, PK27849.1_3, PK27878.2, PK27878.2_2, PK27917.1, PK27965.1_3, PK27967.1, PK27967.1_2, PK28019.1, PK28115.1, PK28165.1, PK28165.1_2, PK28264.1, PK28297.1_2, PK28373.1, PK28373.1_2, PK28418.1_90, PK28453.1, PK28652.1_3, PK28858.1, PK28858.1_2,
PK28949.1, PK28949.1_2, PK28990.1, PK29022.1, PK29022.1_2, PK29094.1_2, PK29135.1, PK29250.1_2, PK29487.1_3, PK29509.1_2, PK29536.1, PK29646.1, PK29646.1_2, PK29751.1_2, PK29751.1_4, PK29789.1_3, PK29838.1_2, PK29855.1_2, PK29864.1, PK29864.1_2

Regulon: PK21300.1 targets
